Organism: Methyloligella GL2, genome GCF_013341275.1 (Alphaproteobacteria); 9 of 10 orthologous groups of one pathway present.

- PyrB, Asparta (COG0540; Hte carbamoyltransferase, catalytic subunit): HT051_RS08170 (WP_174541577.1, 319 aa)
- AllB, Dihydroorotase (COG0044; EC 3.5.2.3): HT051_RS08165 (WP_174541576.1, 446 aa), HT051_RS12945 (WP_246810092.1, 443 aa)
- PyrD, Dihydroorotate dehydrogenase (COG0167; EC 1.3.5.2): HT051_RS14170 (WP_246810107.1, 365 aa)
- PyrE, Orotate phosphoribosyltransferase (COG0461; EC 2.4.2.10): HT051_RS01035 (WP_174542800.1, 177 aa)
- PyrF, Orotidine-5'-phosphate decarboxylase (COG0284; EC 4.1.1.23): HT051_RS01070 (WP_174540320.1, 238 aa)
- Adk, Adenylate kinase (COG0563; EC 2.7.4.3): HT051_RS07920 (WP_174541536.1, 221 aa)
- PyrH, Uridylate kinase (COG0528; EC 2.7.4.22): HT051_RS08730 (WP_174541675.1, 245 aa)
- Ndk, Nucleoside diphosphate kinase (COG0105; EC 2.7.4.6): HT051_RS07180 (WP_174541405.1, 140 aa)
- PyrG, CTP synthase (UTP-ammonia lyase) (COG0504; EC 6.3.4.2): HT051_RS08595 (WP_174541651.1, 542 aa)
Not found in this genome: PyrC (COG0418)

Pathway or system: Pyrimidine biosynthesis.
